Arginine biosynthesis in Lelliottia steviae LST-1

Genome GCF_015209785.1 (Gammaproteobacteria); 9 of 12 orthologous groups present.

- ArgA, N-acetylglutamate synthase (COG1246; EC 2.3.1.1): INR88_RS02240 (WP_193988344.1, 142 aa), INR88_RS06840 (WP_193988768.1, 446 aa)
- ArgB, N-acetylglutamate kinase (COG0548; EC 2.7.2.8): INR88_RS06840 (WP_193988768.1, 446 aa), INR88_RS12285 (WP_193988988.1, 253 aa)
- ArgC, N-acetyl-gamma-glutamylphosphate reductase (COG0002; EC 1.2.1.38): INR88_RS12290 (WP_062568741.1, 336 aa)
- ArgD, Acetylornithine aminotransferase (COG4992; EC 2.6.1.11;EC 2.6.1.17): INR88_RS00305 (WP_062568245.1, 401 aa), INR88_RS11250 (WP_193987681.1, 950 aa)
- ArgE, Acetylornithine deacetylase (COG0624; EC 3.5.1.16): INR88_RS04120 (WP_193988537.1, 496 aa), INR88_RS04380 (WP_193988571.1, 388 aa), INR88_RS06225 (WP_193988705.1, 376 aa), INR88_RS12295 (WP_062568740.1, 384 aa)
- CarA, Carbamoylphosphate synthase small subunit (COG0505; EC 6.3.5.5): INR88_RS05665 (WP_055020805.1, 378 aa)
- CarB, Carbamoylphosphate synthase large subunit (COG0458; EC 6.3.5.5): INR88_RS05670 (WP_062570755.1, 1072 aa)
- ArgF, Ornithine carbamoyltransferase (COG0078; EC 2.1.3.3): INR88_RS12280 (WP_062568743.1, 306 aa)
- ArgG, Argininosuccinate synthase (COG0137; EC 6.3.4.5): INR88_RS12275 (WP_193987777.1, 400 aa)
Not found in this genome: ArgJ (COG1364), ArgD (COG0160), ArgH (COG0165)
